# Protein biosynthesis > ribosome biogenesis > small ribosomal subunit (SSU) > SSU processome > pre-40S ribosomal subunit nuclear assembly > UtpB module > assembly factor (PWP2/UTP1)

Organism: Arabidopsis thaliana
Source: MapMan bin assignment (MapMan store resource 532)

Genes assigned to this bin (1):
- PWP2 (periodic tryptophan protein 2)

Identifier: 17.1.3.2.1.3.5
Parent bin: Protein biosynthesis > ribosome biogenesis > small ribosomal subunit (SSU) > SSU processome > pre-40S ribosomal subunit nuclear assembly > UtpB module
